Transport, Outer Membrane in Wenyingzhuangia fucanilytica CZ1127
Subsystem of EMBL GEMs Wenyingzhuangia fucanilytica CZ1127, a genome-scale metabolic model of Wenyingzhuangia fucanilytica CZ1127. It holds 10 reactions and 4 genes.
The model file names no subsystems; reactions are grouped by the subsystem or pathway that their identifiers have in BiGG, VMH, KEGG or MetaCyc, so a group may be only a fragment of its pathway.

1. 3OXOADPt LPAREN ex RPAREN (3OXOADPt_ex)
   3-Oxoadipate [extracellular space] <=> 3-Oxoadipate [periplasm]

2. Arsenate transporter (extracellular to periplasm) (ASO4tex)
   Arsenate [extracellular space] <=> Arsenate [periplasm]
   Genes: WP_068827955.1 or WP_068828088.1

3. CHOLS LPAREN ex RPAREN (CHOLS_ex)
   Choline sulfate [extracellular space] <=> Choline sulfate [periplasm]
   Genes: WP_068826841.1

4. Guanine transport via diffusion (extracellular to periplasm) (GUAtex)
   Guanine [extracellular space] <=> Guanine [periplasm]
   Genes: WP_068827955.1 or WP_068828088.1

5. 4-hydroxyphenylacetate transport via diffusion (extracellular to periplasm) (HPAtex)
   4-Hydroxyphenylacetate [extracellular space] <=> 4-Hydroxyphenylacetate [periplasm]
   Genes: WP_068824871.1

6. Isobutyrate transport via diffusion (extracellular to periplasm) (IBTtex)
   Isobutyrate [extracellular space] <=> Isobutyrate [periplasm]
   Genes: WP_068827955.1 or WP_068828088.1

7. KDO(2)-lipid IV A transport via vector (periplasm to extracellular) (K2L4Atex)
   KDO(2)-lipid IV(A) [periplasm] => KDO(2)-lipid IV(A) [extracellular space]

8. Oxalate:Formate antiporter (extracellular to periplasm) (OXFOtex)
   Oxalate [extracellular space] <=> Oxalate [periplasm]
   Genes: WP_068827955.1 or WP_068828088.1

9. Protoheme transport irreversible out via diffusion (periplasm to extracellular) (PHEMEtiex)
   Protoheme [periplasm] => Protoheme [extracellular space]

10. Toluene  outer membrane porin transport (TOLtex)
   Toluene [extracellular space] <=> Toluene [periplasm]
   Genes: WP_068827955.1 or WP_068828088.1